Propanoate degradation in Advenella incenata

Class: Organic acid metabolism. Proteins placed by automatic annotation (unreviewed entries).

Member: aconitate hydratase (EC 4.2.1.3); 2-methylcitrate dehydratase (EC 4.2.1.79). Genes: EV681_3693 (A0A4Q7VBF0)
  citrate = D-threo-isocitrate [RHEA:10336]
  (2S,3S)-2-methylcitrate = 2-methyl-cis-aconitate + H2O [RHEA:17725]
Member: aconitate hydratase (EC 4.2.1.3); 2-methylisocitrate dehydratase (EC 4.2.1.99). Genes: EV681_3678 (A0A4Q7V8Y5)
  citrate = D-threo-isocitrate [RHEA:10336]
  (2S,3R)-3-hydroxybutane-1,2,3-tricarboxylate = 2-methyl-cis-aconitate + H2O [RHEA:17941]
